Organism: Brassica napus
Source: MapMan bin assignment (PLAZA 5.0)

Genes assigned to this bin (2):
- C02p22440
- A02p13930

MapMan bin: Secondary metabolism > terpenoids > carotenoid biosynthesis > xanthophylls > neoxanthin synthase (ABA4)
Identifier: 9.1.6.2.4
Parent bin: Secondary metabolism > terpenoids > carotenoid biosynthesis > xanthophylls
